L-phenylalanine biosynthesis in Fonsecaea monophora

Class: Amino-acid biosynthesis. Proteins placed by automatic annotation (unreviewed entries).

Other members. Genes: AYO21_02287 (A0A177FI84)
